Pathway: Pyrimidine metabolism - Campylobacter vicugnae
KEGG pathway camz00240
Organism: Campylobacter vicugnae (Prokaryotes > Bacteria > Campylobacterota > Campylobacter)
Derived from the reference map by orthology, which does not show that the pathway is active here.
Class: Metabolism > Nucleotide metabolism

Pyrimidine ribonucleotide biosynthesis, UMP => UDP/UTP,CDP/CTP (module M00052, complete in this genome)
Step 1: UMP <=> UDP. ATP + UMP <=> ADP + UDP (R00158, EC 2.7.4.22). Catalysed by uridylate kinase: pyrH (CVIC12175_0576).
Step 2: UDP <=> UTP. ATP + UDP <=> ADP + UTP (R00156, EC 2.7.4.6). Catalysed by nucleoside-diphosphate kinase: ndk (CVIC12175_1376).
Step 3: UTP => CTP. ATP + UTP + Ammonia <=> ADP + Orthophosphate + CTP (R00571, EC 6.3.4.2). Catalysed by CTP synthase: pyrG (CVIC12175_1509). Alternatively: ATP + UTP + L-Glutamine + H2O <=> ADP + Orthophosphate + CTP + L-Glutamate (R00573, EC 6.3.4.2). Catalysed by CTP synthase: pyrG.
Step 4: CTP <=> CDP. ATP + CDP <=> ADP + CTP (R00570, EC 2.7.4.6). Catalysed by nucleoside-diphosphate kinase: ndk.

Deoxyribonucleotide biosynthesis, ADP/GDP/CDP/UDP => dATP/dGTP/dCTP/dUTP (module M00053, complete in this genome)
Step 1: ADP => dADP. dADP + Thioredoxin disulfide + H2O <=> Thioredoxin + ADP (R02017, EC 1.17.4.1). Catalysed by ribonucleoside-diphosphate reductase alpha chain: nrdA (CVIC12175_1652); ribonucleoside-diphosphate reductase beta chain: nrdB (CVIC12175_1621).
Step 2: dADP => dATP. ATP + dADP <=> ADP + dATP (R01137, EC 2.7.4.6). Catalysed by nucleoside-diphosphate kinase: ndk.
Step 3: New starting compound: GDP => dGDP. dGDP + Thioredoxin disulfide + H2O <=> GDP + Thioredoxin (R02019, EC 1.17.4.1). Catalysed by ribonucleoside-diphosphate reductase alpha chain: nrdA; ribonucleoside-diphosphate reductase beta chain: nrdB.
Step 4: dGDP => dGTP. ATP + dGDP <=> ADP + dGTP (R01857, EC 2.7.4.6). Catalysed by nucleoside-diphosphate kinase: ndk.
Step 5: New starting compound: CDP => dCDP. dCDP + Thioredoxin disulfide + H2O <=> Thioredoxin + CDP (R02024, EC 1.17.4.1). Catalysed by ribonucleoside-diphosphate reductase alpha chain: nrdA; ribonucleoside-diphosphate reductase beta chain: nrdB.
Step 6: dCDP <=> dCTP. ATP + dCDP <=> ADP + dCTP (R02326, EC 2.7.4.6). Catalysed by nucleoside-diphosphate kinase: ndk.
Step 7: New starting compound: UDP => dUDP. dUDP + Thioredoxin disulfide + H2O <=> Thioredoxin + UDP (R02018, EC 1.17.4.1). Catalysed by ribonucleoside-diphosphate reductase alpha chain: nrdA; ribonucleoside-diphosphate reductase beta chain: nrdB.
Step 8: dUDP <=> dUTP. ATP + dUDP <=> ADP + dUTP (R02331, EC 2.7.4.6). Catalysed by nucleoside-diphosphate kinase: ndk.

De novo pyrimidine biosynthesis, glutamine (+ PRPP) => UMP (module M00051, partly present)
Step 1: L-Glutamine => Carbamoyl phosphate. 2 ATP + L-Glutamine + HCO3- + H2O <=> 2 ADP + Orthophosphate + L-Glutamate + Carbamoyl phosphate (R00575, EC 6.3.5.5). Catalysed by carbamoyl-phosphate synthase large subunit: carB (CVIC12175_0256); carbamoyl-phosphate synthase small subunit: carA (CVIC12175_1212).
Step 2: Carbamoyl phosphate => N-Carbamoyl-L-aspartate. Carbamoyl phosphate + L-Aspartate <=> Orthophosphate + N-Carbamoyl-L-aspartate (R01397, EC 2.1.3.2). Catalysed by aspartate carbamoyltransferase catalytic subunit: pyrB (CVIC12175_0277).
Step 3: N-Carbamoyl-L-aspartate <=> (S)-Dihydroorotate. (S)-Dihydroorotate + H2O <=> N-Carbamoyl-L-aspartate (R01993, EC 3.5.2.3). Catalysed by dihydroorotase: pyrC2 (CVIC12175_0276).
Step 4: (S)-Dihydroorotate <=> Orotate. (S)-Dihydroorotate + Quinone <=> Orotate + Hydroquinone (R01868, EC 1.3.5.2). Catalysed by dihydroorotate dehydrogenase: pyrD (CVIC12175_0886).
Step 5: Orotate + 5-Phospho-alpha-D-ribose 1-diphosphate <=> Orotidine 5'-phosphate. Orotidine 5'-phosphate + Diphosphate <=> Orotate + 5-Phospho-alpha-D-ribose 1-diphosphate (R01870, EC 2.4.2.10). Catalysed by orotate phosphoribosyltransferase: pyrE (CVIC12175_1529).
Step 6: Orotidine 5'-phosphate => UMP. Orotidine 5'-phosphate <=> UMP + CO2 (R00965, EC 4.1.1.23). Catalysed by orotidine-5'-phosphate decarboxylase: pyrF (CVIC12175_1187).

Pyrimidine deoxyribonucleotide biosynthesis, UDP => dTTP (module M00938, partly present)
Step 1: UDP => dUDP. Reaction R02018 (nrdA, nrdB), as in step 7 of module M00053.
Step 2: dUDP <=> dUTP. Reaction R02331 (ndk), as in step 8 of module M00053.
Step 3: dUTP => dUMP. Reaction R02100. No gene is listed for this step.
Step 4: dUMP => dTMP. 5,10-Methylenetetrahydrofolate + dUMP + NADPH + H+ <=> Tetrahydrofolate + dTMP + NADP+ (R06613, EC 2.1.1.148). Catalysed by thymidylate synthase (FAD): thyX (CVIC12175_0162).
Step 5: dTMP => dTDP. ATP + dTMP <=> ADP + dTDP (R02094, EC 2.7.4.9). Catalysed by dTMP kinase: tmk (CVIC12175_0676).
Step 6: dTDP <=> dTTP. ATP + dTDP <=> ADP + dTTP (R02093, EC 2.7.4.6). Catalysed by nucleoside-diphosphate kinase: ndk.

Further reactions
3-Oxopropanoate => 3-Hydroxypropanoate. 3-Hydroxypropanoate + NADP+ <=> 3-Oxopropanoate + NADPH + H+ (R09289, EC 1.1.1.-). Catalysed by 3-hydroxy acid dehydrogenase / malonic semialdehyde reductase: CVIC12175_0807.
UMP => Uridine. UMP + H2O <=> Uridine + Orthophosphate (R00963, EC 3.1.3.5). Catalysed by 5'/3'-nucleotidase: surE (CVIC12175_0260); 5'-nucleotidase / UDP-sugar diphosphatase: ushA (CVIC12175_0074).
dUMP => dUDP. ATP + dUMP <=> ADP + dUDP (R02098, EC 2.7.4.9). Catalysed by dTMP kinase: tmk.
dUMP => Deoxyuridine. dUMP + H2O <=> Deoxyuridine + Orthophosphate (R02102, EC 3.1.3.5). Catalysed by 5'/3'-nucleotidase: surE; 5'-nucleotidase / UDP-sugar diphosphatase: ushA.
dTMP => Thymidine. dTMP + H2O <=> Thymidine + Orthophosphate (R01569, EC 3.1.3.5). Catalysed by 5'/3'-nucleotidase: surE; 5'-nucleotidase / UDP-sugar diphosphatase: ushA.
dTTP => dTMP. dTTP + H2O <=> dTMP + Diphosphate (R11323, EC 3.6.1.-). Catalysed by nucleoside triphosphate pyrophosphatase: maf (CVIC12175_1121).
UTP => UMP. UTP + H2O <=> UMP + Diphosphate (R00662, EC 3.6.1.-). Catalysed by nucleoside triphosphate pyrophosphatase: maf.
CTP => CMP. CTP + H2O <=> CMP + Diphosphate (R00515, EC 3.6.1.-). Catalysed by nucleoside triphosphate pyrophosphatase: maf.
CMP => Cytidine. CMP + H2O <=> Cytidine + Orthophosphate (R00511, EC 3.1.3.5). Catalysed by 5'/3'-nucleotidase: surE; 5'-nucleotidase / UDP-sugar diphosphatase: ushA.
dCMP => Deoxycytidine. dCMP + H2O <=> Deoxycytidine + Orthophosphate (R01664, EC 3.1.3.5). Catalysed by 5'/3'-nucleotidase: surE; 5'-nucleotidase / UDP-sugar diphosphatase: ushA.
2'-Deoxy-5-hydroxymethylcytidine-5'-diphosphate => 2'-Deoxy-5-hydroxymethylcytidine-5'-triphosphate. 2'-Deoxy-5-hydroxymethylcytidine-5'-diphosphate + ATP <=> 2'-Deoxy-5-hydroxymethylcytidine-5'-triphosphate + ADP (R00139, EC 2.7.4.6). Catalysed by nucleoside-diphosphate kinase: ndk.
dCTP => dUTP. dCTP + H2O <=> dUTP + Ammonia (R02325, EC 3.5.4.13). Catalysed by dCTP deaminase: dcd (CVIC12175_0291).
3'-UMP => Uridine. 3'-UMP + H2O <=> Uridine + Orthophosphate (R01877, EC 3.1.3.6). Catalysed by 5'/3'-nucleotidase: surE.
3'-CMP => Cytidine. 3'-CMP + H2O <=> Cytidine + Orthophosphate (R02370, EC 3.1.3.6). Catalysed by 5'/3'-nucleotidase: surE.

Modules complete in this genome
Pyrimidine ribonucleotide biosynthesis, UMP => UDP/UTP,CDP/CTP (M00052)
Deoxyribonucleotide biosynthesis, ADP/GDP/CDP/UDP => dATP/dGTP/dCTP/dUTP (M00053)
